Responses to stimuli: abiotic stimuli and stresses

Organism: Selaginella moellendorffii
Source: Plant Reactome R-SMO-8932729; GO: response to stimulus (GO:0050896)

Inferred computationally, by protein orthology, from the curated rice pathway; names of forms and residue numbers follow that pathway's proteins.

Contains the pathways:
- Response to cold temperature
- Response to Drought
- Flowering under drought stress
- Response to heavy metals
- Response to salinity
- Gravitropism under normal or artificial gravity environments

Genes (sub-pathways included) (172): ABI1A-1, ABI1A-2, ABI1B-2, ABI1C-1, ABI5A-1, ABI5A-2, ABI5B-1, ABI5B-2, ABI5C-2, ABI5D-2, CKX1-1, CKX1-2, CYP711A17, GBSS, LOC9628964, LOC9629067, LOC9629150, LOC9629158, LOC9630485, LOC9630805, LOC9630861, LOC9631166, LOC9631296, LOC9631548, LOC9631954, LOC9632119, LOC9632404, LOC9632419, LOC9632805, LOC9632808, LOC9632963, LOC9633708, LOC9633711, LOC9633766, LOC9633798, LOC9633881, LOC9633990, LOC9634130, LOC9634376, LOC9634553, LOC9634650, LOC9634665, LOC9635429, LOC9635492, LOC9636084, LOC9636353, LOC9636702, LOC9636801, LOC9636933, LOC9637297, LOC9637458, LOC9637754, LOC9638157, LOC9638265, LOC9638388, LOC9638617, LOC9639043, LOC9639361, LOC9639371, LOC9639376, LOC9639654, LOC9640017, LOC9640023, LOC9640738, LOC9640936, LOC9641098, LOC9641402, LOC9641791, LOC9641792, LOC9642801, LOC9643027, LOC9643108, LOC9643640, LOC9643979, LOC9644025, LOC9644034, LOC9644083, LOC9644084, LOC9644294, LOC9644539, LOC9644540, LOC9644735, LOC9645462, LOC9645667, LOC9647139, LOC9648259, LOC9648821, LOC9648846, LOC9649354, LOC9649541, LOC9650424, LOC9650890, LOC9651308, LOC9651355, LOC9651422, LOC9652403, LOC9652575, LOC9652776, LOC9653080, LOC9653084, LOC9653087, LOC9653829, LOC9653889, LOC9654594, LOC9654951, LOC9654959, LOC9654997, LOC9655132, LOC9655415, LOC9655799, LOC9655812, LOC9656294, LOC9656384, LOC9656510, LOC9656513, LOC9656519, LOC9656906, LOC9656962, LOC9656996, LOC9657121, LOC9657286, LOC9657435, LOC9657448, LOC9657870, LOC9658136, LOC9658335, LOC9658486, LOC9658813, LOC9659051, LOC9659400, LOC9659737, LOC9659839, LOC9660414, LOC9660761, LOC9660877, LOC9661893, LOC9662031, LOC9662338, LOC9662463, LOC9662591, LOC9663061, LOC9663215, LOC9663271, LOC9663507, MAX1-2, MAX2-1, MAX2-2, MAX4-1, MAX4-2, OST2-1, OST2-2, PEBP1-1, PEBP3-1, PHYB, PIN1-1, PIN4-1, PIN5-2, SELMODRAFT_105221, SELMODRAFT_110104, SELMODRAFT_120998, SELMODRAFT_133669, SELMODRAFT_408534, SELMODRAFT_437348, SELMODRAFT_444674, SS1, SS3, SmABCB25, SmABCI6, TOC1_PRR1, TPLa-1, TPLb-1, TPLb-2
Oryza sativa Japonica Group genes: RBOHE, RBOHF